Ubiquinone and other terpenoid-quinone biosynthesis in Serratia plymuthica (strain AS9)
Subsystem of Path2Models BMID000000141163, a genome-scale metabolic model of Serratia plymuthica (strain AS9). It holds 31 reactions and 23 genes.
The model assigns no subsystems; reactions are grouped by the KEGG pathway of their KEGG reaction, so a group may be only a fragment of its pathway. Arrows are two-way because the pipeline did not curate directions.

1. 4-(2-carboxyphenyl)-4-oxobutanoyl-CoA dehydratase (cyclizing), EC 4.1.3.36
   H2O + 1,4-dihydroxy-2-naphthoyl-CoA(4-) <-> H(+) + 4-(2'-carboxyphenyl)-4-oxobutyryl-CoA  (intracellular)
   Genes: menB

2. O-Succinylbenzoate:CoA ligase (AMP-forming), EC 6.2.1.26
   diphosphate(3-) + AMP + 4-(2'-carboxyphenyl)-4-oxobutyryl-CoA <-> CoA + 2-succinatobenzoate + ATP  (intracellular)
   Genes: menE

3. (1R,6R)-6-hydroxy-2-succinylcyclohexa-2,4-diene-1-carboxylate hydrolyase (2-succinylbenzoate-forming), EC 4.2.1.113
   2-succinatobenzoate + H2O <-> (1R,6R)-2-(3-carboxylatopropanoyl)-6-hydroxycyclohexa-2,4-diene-1-carboxylate  (intracellular)
   Genes: menC

4. 2-succinyl-6-hydroxy-2,4-cyclohexadiene-1-carboxylate synthase, EC 4.2.99.20
   (1R,6R)-2-(3-carboxylatopropanoyl)-6-hydroxycyclohexa-2,4-diene-1-carboxylate + pyruvate <-> 2-succinyl-5-enolpyruvyl-6-hydroxy-3-cyclohexene-1-carboxylate  (intracellular)
   Genes: menH

5. 2-succinyl-5-enolpyruvyl-6-hydroxy-3-cyclohexene-1-carboxylate synthase, EC 2.2.1.9
   H(+) + 2-oxoglutarate + isochorismate(2-) <-> CO(2) + 2-succinyl-5-enolpyruvyl-6-hydroxy-3-cyclohexene-1-carboxylate  (intracellular)
   Genes: menD

6. 4-hydroxy-3-polyprenylbenzoate carboxy-lyase, EC 4.1.1.-
   H(+) + 4-Hydroxy-3-polyprenylbenzoate <-> CO(2) + 2-Polyprenylphenol  (intracellular)
   Genes: ubiD or SERAS9_RS17585

7. 2-polyprenylphenol,NADPH:oxygen oxidoreductase (6-hydroxylating)
   H2O + NADP(+) + 2-Polyprenyl-6-hydroxyphenol <-> H(+) + dioxygen + 2-Polyprenylphenol + NADPH  (intracellular)
   Genes: ubiB or SERAS9_RS14455

8. R04987, EC 1.14.13.-
   3-(all-trans-octaprenyl)benzene-1,2-diol + H2O + NADP(+) <-> H(+) + 2-octaprenylphenol + dioxygen + NADPH  (intracellular)
   Genes: ubiB or SERAS9_RS14455

9. 3-octaprenyl-4-hydroxybenzoate carboxy-lyase, EC 4.1.1.-
   H(+) + 4-hydroxy-3-octaprenylbenzoate <-> CO(2) + 2-octaprenylphenol  (intracellular)
   Genes: ubiD or SERAS9_RS17585

10. 4-Hydroxyphenylpyruvate:oxygen oxidoreductase (hydroxylating,decarboxylating), EC 1.13.11.27
   CO(2) + homogentisate <-> 3-(4-hydroxyphenyl)pyruvate + dioxygen  (intracellular)
   Genes: SERAS9_RS12495

11. L-tyrosine:2-oxoglutarate aminotransferase, EC 2.6.1.1, 2.6.1.5, 2.6.1.57, 2.6.1.9
   2-oxoglutarate + L-tyrosine zwitterion <-> 3-(4-hydroxyphenyl)pyruvate + L-glutamate  (intracellular)
   Genes: hisC or hisC or SERAS9_RS15765 or SERAS9_RS22720

12. R08773, EC 1.14.13.-
   H2O + 2-Polyprenyl-6-methoxy-1,4-benzoquinone <-> dioxygen + 2-Polyprenyl-6-methoxyphenol  (intracellular)
   Genes: ubiH

13. S-adenosyl-L-methionine:3-polyprenylcatechol 1-O-methyltransferase, EC 2.1.1.222
   H(+) + S-adenosyl-L-homocysteine + 2-Polyprenyl-6-methoxyphenol <-> S-adenosyl-L-methionine + 2-Polyprenyl-6-hydroxyphenol  (intracellular)
   Genes: ubiG

14. S-adenosyl-L-methionine:3-(all-trans-octaprenyl)benzene-1,2-diol 2-O-methyltransferase, EC 2.1.1.222, 2.1.1.64
   H(+) + 2-methoxy-6-(all-trans-octaprenyl)phenol + S-adenosyl-L-homocysteine <-> S-adenosyl-L-methionine + 3-(all-trans-octaprenyl)benzene-1,2-diol  (intracellular)
   Genes: ubiG

15. R08781, EC 2.1.1.114, 2.1.1.64
   S-adenosyl-L-homocysteine + Ubiquinone <-> S-adenosyl-L-methionine + 2-Polyprenyl-3-methyl-5-hydroxy-6-methoxy-1,4-benzoquinone  (intracellular)
   Genes: ubiG

16. R08775, EC 1.14.13.-
   H2O + NADP(+) + 2-Polyprenyl-3-methyl-5-hydroxy-6-methoxy-1,4-benzoquinone <-> H(+) + dioxygen + NADPH + 2-Polyprenyl-3-methyl-6-methoxy-1,4-benzoquinone  (intracellular)
   Genes: ubiF

17. R08774, EC 2.1.1.201
   S-adenosyl-L-homocysteine + 2-Polyprenyl-3-methyl-6-methoxy-1,4-benzoquinone <-> S-adenosyl-L-methionine + 2-Polyprenyl-6-methoxy-1,4-benzoquinone  (intracellular)
   Genes: ubiE

18. R05614, EC 2.1.1.64
   H(+) + S-adenosyl-L-homocysteine + Ubiquinone-8 <-> S-adenosyl-L-methionine + 5-hydroxy-6-methoxy-3-methyl-2-octaprenyl-1,4-benzoquinone  (intracellular)
   Genes: ubiG

19. 2-Octaprenyl-3-methyl-6-methoxy-1,4-benzoquinone ,NADPH2:oxygen oxidoreductase, EC 1.14.13.-
   H2O + NADP(+) + 5-hydroxy-6-methoxy-3-methyl-2-octaprenyl-1,4-benzoquinone <-> H(+) + dioxygen + NADPH + 2-Octaprenyl-3-methyl-6-methoxy-1,4-benzoquinone  (intracellular)
   Genes: ubiF

20. methyltransferase, EC 2.1.1.163, 2.1.1.201
   H(+) + S-adenosyl-L-homocysteine + 2-Octaprenyl-3-methyl-6-methoxy-1,4-benzoquinone <-> S-adenosyl-L-methionine + 6-methoxy-2-octaprenyl-1,4-benzoquinone  (intracellular)
   Genes: ubiE

21. R04989, EC 1.14.13.-
   2-methoxy-6-(all-trans-octaprenyl)phenol + dioxygen + NADPH <-> 6-methoxy-2-octaprenyl-1,4-benzoquinone + H2O + NADP(+)  (intracellular)
   Genes: ubiH

22. R06859, EC 2.1.1.163
   H(+) + Phylloquinone + S-adenosyl-L-homocysteine <-> S-adenosyl-L-methionine + demethylphylloquinone  (intracellular)
   Genes: ubiE

23. R06858, EC 2.5.1.-
   1,4-dihydroxy-2-naphthoate + Phytyl diphosphate <-> diphosphate(3-) + CO(2) + demethylphylloquinone  (intracellular)
   Genes: SERAS9_RS24460

24. all-trans-polyprenyl diphosphate:1,4-dihydroxy-2-naphthoate polyprenyltransferase, EC 2.5.1.74
   1,4-dihydroxy-2-naphthoate + all-trans-Octaprenyl diphosphate <-> diphosphate(3-) + CO(2) + 2-Demethylmenaquinone  (intracellular)
   Genes: SERAS9_RS24460

25. S-adenosyl-L-methione:demethylmenaquinone methyltransferase, EC 2.1.1.163
   H(+) + S-adenosyl-L-homocysteine + Menaquinone <-> S-adenosyl-L-methionine + 2-Demethylmenaquinone  (intracellular)
   Genes: ubiE

26. Polyisopentenylpyrolinate:4-hydroxybenzoate nonaprenyltransferase, EC 2.5.1.-, 2.5.1.39
   H(+) + diphosphate(3-) + 4-Hydroxy-3-polyprenylbenzoate <-> 4-hydroxybenzoate + all-trans-Polyprenyl diphosphate  (intracellular)
   Genes: ubiA

27. chorismate pyruvate-lyase (4-hydroxybenzoate-forming), EC 4.1.3.40
   4-hydroxybenzoate + pyruvate <-> chorismate(2-)  (intracellular)
   Genes: ubiC

28. chorismate hydroxymutase, EC 5.4.4.2, 5.4.99.6
   chorismate(2-) <-> isochorismate(2-)  (intracellular)
   Genes: menF or SERAS9_RS18065

29. all-trans-octaprenyl-diphosphate:4-hydroxybenzoate 3-octaprenyltransferase, EC 2.5.1.-, 2.5.1.39
   4-hydroxybenzoate + all-trans-Octaprenyl diphosphate <-> diphosphate(3-) + 4-hydroxy-3-octaprenylbenzoate  (intracellular)
   Genes: ubiA

30. NADH:menaquinone oxidoreductase, EC 1.6.5.2
   H(+) + NADH(2-) + Menaquinone <-> NAD(+) + Menaquinol  (intracellular)
   Genes: SERAS9_RS12245

31. NADH:phylloquinone oxidoreductase, EC 1.6.5.2
   H(+) + NADH(2-) + Phylloquinone <-> phyllohydroquinone + NAD(+)  (intracellular)
   Genes: SERAS9_RS12245